Pathway: Peptidoglycan biosynthesis - Arcobacter acticola
KEGG pathway paco00550
Organism: Arcobacter acticola (Prokaryotes > Bacteria > Campylobacterota > Arcobacter)
The steps and any description are KEGG's general ones. This genome's genes are matched to them by orthology.
Class: Metabolism > Glycan biosynthesis and metabolism

Reactions
UDP-N-acetyl-alpha-D-glucosamine => UDP-N-acetyl-3-(1-carboxyvinyl)-D-glucosamine. Phosphoenolpyruvate + UDP-N-acetyl-alpha-D-glucosamine <=> UDP-N-acetyl-3-(1-carboxyvinyl)-D-glucosamine + Orthophosphate (R00660, EC 2.5.1.7). Catalysed by UDP-N-acetylglucosamine 1-carboxyvinyltransferase: murA (AACT_2411).
UDP-N-acetyl-3-(1-carboxyvinyl)-D-glucosamine => UDP-N-acetylmuramate. UDP-N-acetylmuramate + NAD+ <=> UDP-N-acetyl-3-(1-carboxyvinyl)-D-glucosamine + NADH + H+ (R03191, EC 1.3.1.98). Catalysed by UDP-N-acetylmuramate dehydrogenase: murB (AACT_2846).
UDP-N-acetylmuramate => UDP-N-acetylmuramoyl-L-alanine. ATP + UDP-N-acetylmuramate + L-Alanine <=> ADP + Orthophosphate + UDP-N-acetylmuramoyl-L-alanine (R03193, EC 6.3.2.8). Catalysed by UDP-N-acetylmuramate--alanine ligase: murC (AACT_0411).
UDP-N-acetylmuramoyl-L-alanine => UDP-N-acetylmuramoyl-L-alanyl-D-glutamate. ATP + UDP-N-acetylmuramoyl-L-alanine + D-Glutamate <=> ADP + Orthophosphate + UDP-N-acetylmuramoyl-L-alanyl-D-glutamate (R02783, EC 6.3.2.9). Catalysed by UDP-N-acetylmuramoylalanine--D-glutamate ligase: murD (AACT_2544).
UDP-N-acetylmuramoyl-L-alanyl-gamma-D-glutamyl-L-lysine + D-Alanyl-D-alanine => UDPMurNAc(oyl-L-Ala-D-gamma-Glu-L-Lys-D-Ala-D-Ala). ATP + UDP-N-acetylmuramoyl-L-alanyl-gamma-D-glutamyl-L-lysine + D-Alanyl-D-alanine <=> ADP + Orthophosphate + UDPMurNAc(oyl-L-Ala-D-gamma-Glu-L-Lys-D-Ala-D-Ala) (R04573, EC 6.3.2.10). Catalysed by UDP-N-acetylmuramoyl-tripeptide--D-alanyl-D-alanine ligase: murF (AACT_0990).
UDPMurNAc(oyl-L-Ala-D-gamma-Glu-L-Lys-D-Ala-D-Ala) + di-trans,poly-cis-Undecaprenyl phosphate => MurAc(oyl-L-Ala-D-gamma-Glu-L-Lys-D-Ala-D-Ala)-diphospho-undecaprenol. UDPMurNAc(oyl-L-Ala-D-gamma-Glu-L-Lys-D-Ala-D-Ala) + di-trans,poly-cis-Undecaprenyl phosphate <=> UMP + MurAc(oyl-L-Ala-D-gamma-Glu-L-Lys-D-Ala-D-Ala)-diphospho-undecaprenol (R05629, EC 2.7.8.13). Catalysed by phospho-N-acetylmuramoyl-pentapeptide-transferase: mraY (AACT_2545).
MurAc(oyl-L-Ala-D-gamma-Glu-L-Lys-D-Ala-D-Ala)-diphospho-undecaprenol => Undecaprenyl-diphospho-N-acetylmuramoyl-(N-acetylglucosamine)-L-alanyl-gamma-D-glutamyl-L-lysyl-D-alanyl-D-alanine. MurAc(oyl-L-Ala-D-gamma-Glu-L-Lys-D-Ala-D-Ala)-diphospho-undecaprenol + UDP-N-acetyl-alpha-D-glucosamine <=> Undecaprenyl-diphospho-N-acetylmuramoyl-(N-acetylglucosamine)-L-alanyl-gamma-D-glutamyl-L-lysyl-D-alanyl-D-alanine + UDP (R05662, EC 2.4.1.227). Catalysed by UDP-N-acetylglucosamine--N-acetylmuramyl-(pentapeptide) pyrophosphoryl-undecaprenol N-acetylglucosamine transferase: murG (AACT_2555).
UDP-N-acetylmuramoyl-L-alanyl-D-glutamate => UDP-N-acetylmuramoyl-L-alanyl-gamma-D-glutamyl-meso-2,6-diaminopimelate. ATP + UDP-N-acetylmuramoyl-L-alanyl-D-glutamate + meso-2,6-Diaminoheptanedioate <=> ADP + Orthophosphate + UDP-N-acetylmuramoyl-L-alanyl-gamma-D-glutamyl-meso-2,6-diaminopimelate (R02788, EC 6.3.2.13). Catalysed by UDP-N-acetylmuramoyl-L-alanyl-D-glutamate--2,6-diaminopimelate ligase: murE (AACT_0772).
UDP-N-acetylmuramoyl-L-alanyl-gamma-D-glutamyl-meso-2,6-diaminopimelate + D-Alanyl-D-alanine => UDP-N-acetylmuramoyl-L-alanyl-D-glutamyl-6-carboxy-L-lysyl-D-alanyl-D-alanine. ATP + UDP-N-acetylmuramoyl-L-alanyl-gamma-D-glutamyl-meso-2,6-diaminopimelate + D-Alanyl-D-alanine <=> ADP + Orthophosphate + UDP-N-acetylmuramoyl-L-alanyl-D-glutamyl-6-carboxy-L-lysyl-D-alanyl-D-alanine (R04617, EC 6.3.2.10). Catalysed by UDP-N-acetylmuramoyl-tripeptide--D-alanyl-D-alanine ligase: murF.
UDP-N-acetylmuramoyl-L-alanyl-D-glutamyl-6-carboxy-L-lysyl-D-alanyl-D-alanine + di-trans,poly-cis-Undecaprenyl phosphate => Undecaprenyl-diphospho-N-acetylmuramoyl-L-alanyl-D-glutamyl-meso-2,6-diaminopimeloyl-D-alanyl-D-alanine. UDP-N-acetylmuramoyl-L-alanyl-D-glutamyl-6-carboxy-L-lysyl-D-alanyl-D-alanine + di-trans,poly-cis-Undecaprenyl phosphate <=> UMP + Undecaprenyl-diphospho-N-acetylmuramoyl-L-alanyl-D-glutamyl-meso-2,6-diaminopimeloyl-D-alanyl-D-alanine (R05630, EC 2.7.8.13). Catalysed by phospho-N-acetylmuramoyl-pentapeptide-transferase: mraY.
Undecaprenyl-diphospho-N-acetylmuramoyl-L-alanyl-D-glutamyl-meso-2,6-diaminopimeloyl-D-alanyl-D-alanine => Undecaprenyl-diphospho-N-acetylmuramoyl-(N-acetylglucosamine)-L-alanyl-D-glutamyl-meso-2,6-diaminopimeloyl-D-alanyl-D-alanine. Undecaprenyl-diphospho-N-acetylmuramoyl-L-alanyl-D-glutamyl-meso-2,6-diaminopimeloyl-D-alanyl-D-alanine + UDP-N-acetyl-alpha-D-glucosamine <=> Undecaprenyl-diphospho-N-acetylmuramoyl-(N-acetylglucosamine)-L-alanyl-D-glutamyl-meso-2,6-diaminopimeloyl-D-alanyl-D-alanine + UDP (R05032, EC 2.4.1.227). Catalysed by UDP-N-acetylglucosamine--N-acetylmuramyl-(pentapeptide) pyrophosphoryl-undecaprenol N-acetylglucosamine transferase: murG.
UDP-N-acetyl-3-(1-carboxyvinyl)-D-glucosamine => UDP-N-acetylmuramate. UDP-N-acetylmuramate + NADP+ <=> UDP-N-acetyl-3-(1-carboxyvinyl)-D-glucosamine + NADPH + H+ (R03192, EC 1.3.1.98). Catalysed by UDP-N-acetylmuramate dehydrogenase: murB.
D-Alanine <=> D-Alanyl-D-alanine. ATP + 2 D-Alanine <=> ADP + Orthophosphate + D-Alanyl-D-alanine (R01150, EC 6.3.2.4). Catalysed by D-alanine-D-alanine ligase: ddlA (AACT_0988).
trans,trans-Farnesyl diphosphate => di-trans,poly-cis-Undecaprenyl diphosphate. trans,trans-Farnesyl diphosphate + 8 Isopentenyl diphosphate <=> di-trans,poly-cis-Undecaprenyl diphosphate + 8 Diphosphate (R06447, EC 2.5.1.31). Catalysed by undecaprenyl diphosphate synthase: ispU (AACT_2829).
di-trans,poly-cis-Undecaprenyl diphosphate => di-trans,poly-cis-Undecaprenyl phosphate. di-trans,poly-cis-Undecaprenyl diphosphate + H2O <=> di-trans,poly-cis-Undecaprenyl phosphate + Orthophosphate (R05627, EC 3.6.1.27). Catalysed by undecaprenyl-diphosphatase: bacA (AACT_2554).

Other genes on the map
pbpA (AACT_2548): penicillin-binding protein 1A [K05366; EC 2.4.99.28, 3.4.16.4]
ftsW (AACT_2556): cell division protein, FtsW/RodA/SpoVE family [K03588; EC 2.4.99.28]
rodA (AACT_1814): rod shape-determining protein [K05837; EC 2.4.99.28]
mrdA (AACT_1343): penicillin-binding protein 2 [K05515; EC 3.4.16.4]
ftsI (AACT_2557): cell division protein FtsI / penicillin-binding protein [K03587; EC 3.4.16.4]
AACT_2138: D-alanyl-D-alanine carboxypeptidase, peptidase S11 family [K07258; EC 3.4.16.4]
